A KEGG organism pathway
Organism: Methanospirillum purgamenti (Prokaryotes > Archaea > Methanobacteriota > Methanospirillum)
Genes are placed on KEGG's reference pathway by orthology. The organism may not use every step.

## Reaction sequence 1 (genes listed for only part of it)
(1) 5-Phospho-alpha-D-ribose 1-diphosphate <=> 1-(5-Phospho-D-ribosyl)-ATP. 1-(5-Phospho-D-ribosyl)-ATP + Diphosphate <=> ATP + 5-Phospho-alpha-D-ribose 1-diphosphate (R01071, EC 2.4.2.17). Catalysed by ATP phosphoribosyltransferase: KHC33_09100, KHC33_14205.
(2) 1-(5-Phospho-D-ribosyl)-ATP => Phosphoribosyl-AMP. 1-(5-Phospho-D-ribosyl)-ATP + H2O <=> Phosphoribosyl-AMP + Diphosphate (R04035, EC 3.6.1.31). Catalysed by phosphoribosyl-ATP pyrophosphohydrolase: hisE (KHC33_09665).
(3) Phosphoribosyl-AMP => 5-(5-Phospho-D-ribosylaminoformimino)-1-(5-phosphoribosyl)-imidazole-4-carboxamide. Phosphoribosyl-AMP + H2O <=> 5-(5-Phospho-D-ribosylaminoformimino)-1-(5-phosphoribosyl)-imidazole-4-carboxamide (R04037, EC 3.5.4.19). Catalysed by phosphoribosyl-AMP cyclohydrolase: hisI (KHC33_14190).
(4) 5-(5-Phospho-D-ribosylaminoformimino)-1-(5-phosphoribosyl)-imidazole-4-carboxamide <=> N-(5'-Phospho-D-1'-ribulosylformimino)-5-amino-1-(5''-phospho-D-ribosyl)-4-imidazolecarboxamide (R04640, EC 5.3.1.16). Catalysed by phosphoribosylformimino-5-aminoimidazole carboxamide ribotide isomerase: KHC33_03465, KHC33_09105.
(5) N-(5'-Phospho-D-1'-ribulosylformimino)-5-amino-1-(5''-phospho-D-ribosyl)-4-imidazolecarboxamide => D-erythro-1-(Imidazol-4-yl)glycerol 3-phosphate. N-(5'-Phospho-D-1'-ribulosylformimino)-5-amino-1-(5''-phospho-D-ribosyl)-4-imidazolecarboxamide + L-Glutamine <=> D-erythro-1-(Imidazol-4-yl)glycerol 3-phosphate + 1-(5'-Phosphoribosyl)-5-amino-4-imidazolecarboxamide + L-Glutamate (R04558, EC 4.3.2.10). Catalysed by imidazole glycerol-phosphate synthase subunit HisF: hisF (KHC33_08920); imidazole glycerol-phosphate synthase subunit HisH: hisH (KHC33_03730).
(6) D-erythro-1-(Imidazol-4-yl)glycerol 3-phosphate => 3-(Imidazol-4-yl)-2-oxopropyl phosphate. D-erythro-1-(Imidazol-4-yl)glycerol 3-phosphate <=> 3-(Imidazol-4-yl)-2-oxopropyl phosphate + H2O (R03457, EC 4.2.1.19). Catalysed by imidazoleglycerol-phosphate dehydratase: hisB (KHC33_09110).
(7) 3-(Imidazol-4-yl)-2-oxopropyl phosphate <=> L-Histidinol phosphate. L-Histidinol phosphate + 2-Oxoglutarate <=> 3-(Imidazol-4-yl)-2-oxopropyl phosphate + L-Glutamate (R03243, EC 2.6.1.9). Catalysed by histidinol-phosphate aminotransferase: KHC33_00455.
(8) L-Histidinol phosphate => L-Histidinol. Reaction R03013. No gene is listed for this step.
(9) L-Histidinol => L-Histidinal. L-Histidinol + NAD+ <=> L-Histidinal + NADH + H+ (R03012, EC 1.1.1.23). Catalysed by histidinol dehydrogenase: hisD (KHC33_00495).
(10) L-Histidinal => L-Histidine. L-Histidinal + H2O + NAD+ <=> L-Histidine + NADH + H+ (R01163, EC 1.1.1.23). Catalysed by histidinol dehydrogenase: hisD.

Name of this pathway: Histidine metabolism - Methanospirillum purgamenti
KEGG pathway mrtj00340
Class: Metabolism > Amino acid metabolism
